Organism: Corynebacterium timonense. Proteins placed by automatic annotation (unreviewed entries).

Sub-pathway: S-adenosyl-L-methionine from L-methionine
Step 1 of 1: methionine adenosyltransferase (EC 2.5.1.6). Genes: metK (SAMN04488539_0849, A0A1H1NSR0), metK (SAMN04488539_0869, A0A1H1NVT3)
  L-methionine + ATP + H2O = S-adenosyl-L-methionine + phosphate + diphosphate [RHEA:21080]

Pathway: S-adenosyl-L-methionine biosynthesis (amino-acid biosynthesis) in Corynebacterium timonense.
